Protein lipoylation via exogenous pathway in Pseudogracilibacillus auburnensis

Class: Protein modification. Proteins placed by automatic annotation (unreviewed entries).

Sub-pathway: protein N(6)-(lipoyl)lysine from lipoate
Step 1 of 2: lipoate--protein ligase (EC 6.3.1.20). Genes: DFR56_106119 (A0A2V3VZJ4)
  L-lysyl-[lipoyl-carrier protein] + (R)-lipoate + ATP = N(6)-[(R)-lipoyl]-L-lysyl-[lipoyl-carrier protein] + AMP + diphosphate + H(+) [RHEA:49288]
